Pathway: Taurine and hypotaurine metabolism - Desulfosporosinus meridiei
KEGG pathway dmi00430
Organism: Desulfosporosinus meridiei (Prokaryotes > Bacteria > Clostridia > Desulfosporosinus)
The steps and any description are KEGG's general ones. This genome's genes are matched to them by orthology.
Class: Metabolism > Metabolism of other amino acids

[Phosphate acetyltransferase-acetate kinase pathway, acetyl-CoA => acetate (module M00579, complete in this genome)]
Step 1: Acetyl-CoA <=> Acetyl phosphate. Acetyl-CoA + Orthophosphate <=> CoA + Acetyl phosphate (R00230, EC 2.3.1.8). Catalysed by phosphate acetyltransferase: Desmer_2970; putative phosphotransacetylase: Desmer_3820.
Step 2: Acetyl phosphate <=> Acetate. ATP + Acetate <=> ADP + Acetyl phosphate (R00315, EC 2.7.2.1). Catalysed by acetate kinase: Desmer_3753.

[Further reactions]
- L-Alanine <=> Pyruvate. L-Alanine + NAD+ + H2O <=> Pyruvate + Ammonia + NADH + H+ (R00396, EC 1.4.1.1). Catalysed by alanine dehydrogenase: Desmer_1046, Desmer_2320.

[Modules complete in this genome]
- Phosphate acetyltransferase-acetate kinase pathway, acetyl-CoA => acetate (M00579)
